# developmental and epileptic encephalopathy 6B

Organism: Mus musculus
Source: Rat Genome Database disease ontology annotations
Evidence codes: ISO sequence orthology

A developmental and epileptic encephalopathy characterized by early-infantile seizure onset, profoundly impaired intellectual development, and a hyperkinetic movement disorder that has material basis in heterozygous mutation in the SCN1A gene on chromosome 2q24.

Genes annotated directly (1):
- Scn1a (sodium channel, voltage-gated, type I, alpha): ISO from OMIM; ISO from ClinVar PMID:11254445

Identifier: DOID:0070379
Synonyms: DEE6B; developmental and epileptic encephalopathy 6B, non-Dravet
Parent terms: is a autosomal dominant disease; is a developmental and epileptic encephalopathy
